Proteasome - Moniliophthora roreri
KEGG pathway mrr03050
Organism: Moniliophthora roreri (Eukaryotes > Fungi > Basidiomycetes > Agaricomycetes)
The steps and any description are KEGG's general ones. This genome's genes are matched to them by orthology.
Class: Genetic Information Processing > Folding, sorting and degradation

Genes:
* Moror_787: proteasome regulatory particle subunit [K03033]
* Moror_11858: 26s proteasome non-atpase regulatory subunit 9 [K06693]
* Moror_17239: proteasome regulatory particle subunit [K03036]
* Moror_3601: 26s proteasome non-atpase regulatory subunit 6 [K03037]
* Moror_2700: 26s proteasome regulatory subunit rpn-8 [K03038]
* Moror_2624: proteasome regulatory particle subunit [K03039]
* Moror_8063: multidrug resistance protein [K03030]
* Moror_17561: 26s proteasome non-atpase regulatory subunit 8 [K03031]
* Moror_12369: hypothetical protein [K10881]
* Moror_16672: multiubiquitin chain binding protein mbp1 [K03029]
* Moror_10591: putative rpn1-26s proteasome regulatory subunit [K03028]
* Moror_919: 26s proteasome subunit rpn2a [K03032]
* Moror_13956: proteasomal ubiquitin receptor adrm1-like [K06691]
* Moror_6626: protease subunit component [K03061]
* Moror_14299: putative rpt2-26s proteasome regulatory subunit [K03062]
* Moror_17254: 26s protease regulatory subunit 8 [K03066]
* Moror_17266: 26s proteasome regulatory atpase rpt4 [K03064]
* Moror_12489: proteasome 26s subunit atpase 3 [K03065]
* Moror_6458: putative rpt3-26s proteasome regulatory subunit [K03063]
* Moror_410: proteasome activator complex subunit 3 [K06698]
* Moror_232: membrane protein [K06699]
* Moror_247: membrane protein [K06699]
* Moror_10785: 20s proteasome subunit [K02730; EC 3.4.25.1]
* Moror_17521: 20s proteasome subunit [K02726; EC 3.4.25.1]
* Moror_10306: proteasome subunit alpha type 4 [K02728; EC 3.4.25.1]
* Moror_14915: proteasome component pre6 [K02731; EC 3.4.25.1]
* Moror_1703: proteasome component pup2 [K02729; EC 3.4.25.1]
* Moror_1062: proteasome subunit alpha type 1 [K02725; EC 3.4.25.1]
* Moror_10800: proteasome subunit alpha type 1 [K02725; EC 3.4.25.1]
* Moror_17560: proteasome subunit alpha type-3 [K02727; EC 3.4.25.1]
* Moror_17562: proteasome subunit beta type 6 [K02738; EC 3.4.25.1]
* Moror_14690: proteasome component pup1 [K02739; EC 3.4.25.1]
* Moror_176: proteasome subunit beta type 3 [K02735; EC 3.4.25.1]
* Moror_4353: proteasome component [K02734; EC 3.4.25.1]
* Moror_844: proteasome component pre2 precursor [K02737; EC 3.4.25.1]
* Moror_2351: proteasome subunit [K02732; EC 3.4.25.1]
* Moror_369: proteasome subunit beta type-4 [K02736; EC 3.4.25.1]
* Moror_17549: hypothetical protein [K06700]
* Moror_354: hypothetical protein [K11599]
